One subsystem of EMBL GEMs Lysobacter enzymogenes C3, a genome-scale metabolic model of Lysobacter enzymogenes C3: 26 reactions and 12 genes.
The model file names no subsystems; reactions are grouped by the subsystem or pathway that their identifiers have in BiGG, VMH, KEGG or MetaCyc, so a group may be only a fragment of its pathway.

1. 3,4DHBZt2
   3,4-Dihydroxybenzoate [extracellular space] <=> 3,4-Dihydroxybenzoate [periplasm]
   Genes: WP_057948940.1

2. 3-methylbutanoic acid transport via diffusion (extracellular to periplasm)
   3-Methylbutanoic acid [extracellular space] <=> 3-Methylbutanoic acid [periplasm]
   Genes: WP_057946030.1

3. 4-hydroxybenzaldehyde transport via diffusion (extracellular to periplasm)
   4-Hydroxybenzaldehyde [extracellular space] <=> 4-Hydroxybenzaldehyde [periplasm]
   Genes: WP_057946030.1

4. Arsenate transporter (extracellular to periplasm)
   Arsenate [extracellular space] <=> Arsenate [periplasm]
   Genes: WP_057946030.1

5. Benzaldehyde transport via diffusion (Extra-organism to periplasm)
   Benzaldehyde [periplasm] <=> Benzaldehyde [extracellular space]
   Genes: WP_057946030.1

6. Benzoate transport via diffusion (extracellular to periplasm)
   Benzoate [extracellular space] <=> Benzoate [periplasm]
   Genes: WP_057946030.1

7. Cromate transport via diffusion (extracellular to periplasm)
   Chromate [extracellular space] <=> Chromate [periplasm]
   Genes: WP_057946030.1

8. Fatty acid (dodecanoate) transport via facilitated irreversible diffusion (extracellular to periplasm)
   Dodecanoate (n-C12:0) [extracellular space] => Dodecanoate (n-C12:0) [periplasm]
   Genes: WP_057945922.1

9. Doxorubicin transport via TolC system
   Doxorubicin [periplasm] + H+ [periplasm] => H+ [cytosol] + Doxorubicin [extracellular space]
   Genes: WP_057946311.1 and WP_057949239.1 and WP_057949240.1

10. Guanine transport via diffusion (extracellular to periplasm)
   Guanine [extracellular space] <=> Guanine [periplasm]
   Genes: WP_057946030.1

11. Hexadecanoate transport via facilitated irreversible diffusion (extracellular to periplasm)
   Hexadecanoate (n-C16:0) [extracellular space] => Hexadecanoate (n-C16:0) [periplasm]
   Genes: WP_057945922.1

12. Hexadecenoate transport via facilitated irreversible diffusion (extracellular to periplasm)
   Hexadecenoate (n-C16:1) [extracellular space] => Hexadecenoate (n-C16:1) [periplasm]
   Genes: WP_057945922.1

13. 4-hydroxyphenylacetate transport via diffusion (extracellular to periplasm)
   4-Hydroxyphenylacetate [extracellular space] <=> 4-Hydroxyphenylacetate [periplasm]
   Genes: WP_057947254.1

14. Isobutyrate transport via diffusion (extracellular to periplasm)
   Isobutyrate [extracellular space] <=> Isobutyrate [periplasm]
   Genes: WP_057946030.1

15. KDO(2)-lipid IV A transport via vector (periplasm to extracellular)
   KDO(2)-lipid IV(A) [periplasm] => KDO(2)-lipid IV(A) [extracellular space]

16. Octadecanoate transport via facilitated irreversible diffusion (extracellular to periplasm)
   Octadecanoate (n-C18:0) [extracellular space] => Octadecanoate (n-C18:0) [periplasm]
   Genes: WP_057945922.1

17. Octadecenoate (n-C18:1) transport via facilitated irreversible diffusion (extracellular to periplasm)
   Octadecenoate (n-C18:1) [extracellular space] => Octadecenoate (n-C18:1) [periplasm]
   Genes: WP_057945922.1

18. Oxalate:Formate antiporter (extracellular to periplasm)
   Oxalate [extracellular space] <=> Oxalate [periplasm]
   Genes: WP_057946030.1

19. Salmochelin S4 Fe III transport via ton system extracellular
   H+ [periplasm] + Salmochelin-S4-Fe-III [extracellular space] => H+ [cytosol] + Salmochelin-S4-Fe-III [periplasm]
   Genes: (WP_057947621.1 and WP_057949143.1 and WP_057949979.1 and WP_057950105.1) or (WP_057947621.1 and WP_057949143.1 and WP_057950105.1 and WP_082644250.1)

20. Toluene  outer membrane porin transport
   Toluene [extracellular space] <=> Toluene [periplasm]
   Genes: WP_057946030.1

21. Tetradecanoate transport via facilitated irreversible diffusion (extracellular to periplasm)
   Tetradecanoate (n-C14:0) [extracellular space] => Tetradecanoate (n-C14:0) [periplasm]
   Genes: WP_057945922.1

22. Tetradecenoate transport via facilitated irreversible diffusion (extracellular to periplasm)
   Tetradecenoate (n-C14:1) [extracellular space] => Tetradecenoate (n-C14:1) [periplasm]
   Genes: WP_057945922.1

23. Novobiocin transport via diffusion (extracellular to periplasm)
   Novobiocin [extracellular space] <=> Novobiocin [periplasm]
   Genes: none (spontaneous)

24. Novobiocin transport via TolC system
   H+ [periplasm] + Novobiocin [periplasm] => H+ [cytosol] + Novobiocin [extracellular space]
   Genes: WP_057946311.1 and WP_057949239.1 and WP_057949240.1

25. Rifampin transport via diffusion (extracellular to periplasm)
   Rifampin [extracellular space] <=> Rifampin [periplasm]
   Genes: none (spontaneous)

26. Rifampin transport via TolC system
   H+ [periplasm] + Rifampin [periplasm] => H+ [cytosol] + Rifampin [extracellular space]
   Genes: WP_057946311.1 and WP_057949239.1 and WP_057949240.1

Genes: WP_057948940.1, WP_057946030.1, WP_057945922.1, WP_057946311.1, WP_057949239.1, WP_057949240.1, WP_057947254.1, WP_057947621.1, WP_057949143.1, WP_057949979.1, WP_057950105.1, WP_082644250.1

Subsystem: Transport, Outer Membrane